# Mannose type O-glycan biosynthesis - Trichoderma atroviride
KEGG pathway tatv00515
Organism: Trichoderma atroviride (Eukaryotes > Fungi > Ascomycetes > Sordariomycetes)
The steps and any description are KEGG's general ones. This genome's genes are matched to them by orthology.
Class: Metabolism > Glycan biosynthesis and metabolism

## Reactions
- Dolichyl phosphate D-mannose + [Protein]-L-serine => (Man)1 (Ser/Thr)1. Dolichyl phosphate D-mannose + [Protein]-L-serine <=> Dolichyl phosphate + G13027 (R07620, EC 2.4.1.109). Catalysed by dolichyl-phosphate-mannose-protein mannosyltransferase: TrAtP1_005594 (25775650), TrAtP1_002140 (25776019), TrAtP1_007779 (25783025).
